Organism: Brenneria roseae subsp. americana. Proteins placed by automatic annotation (unreviewed entries).

Sub-pathway: D-glucose from alpha,alpha-trehalose
Step 1 of 1: alpha,alpha-trehalase (EC 3.2.1.28). Genes: treF (B4923_17150, A0A2U1TL56)
  alpha,alpha-trehalose + H2O = alpha-D-glucose + beta-D-glucose [RHEA:32675]

Pathway: trehalose degradation (glycan degradation) in Brenneria roseae subsp. americana.
